AGORA2 Aeromonas media ARB13, a genome-scale metabolic model of Aeromonas media ARB13: subsystems with one or two reactions

Carbon fixation pathways in prokaryotes
1. 3-Hydroxypropionyl-CoA hydro-lyase (3HPCOAHL)
   3-hydroxypropanoyl-CoA(4-) <-> Water + acryloyl-CoA(4-)  (cytosol)
   Genes: Aeromonas_media_ARB13__.RAST.CDS.2037 or Aeromonas_media_ARB13__.RAST.CDS.2052 or Aeromonas_media_ARB13__.RAST.CDS.486 or Aeromonas_media_ARB13__.RAST.CDS.1468 or Aeromonas_media_ARB13__.RAST.CDS.617

Aminobenzoate degradation
1. 4-Nitrophenyl phosphate phosphohydrolase (4NTPPH2), EC 3.1.3.1, 3.1.3.2, 3.1.3.41
   4-nitrophenyl phosphate(2-) + Water -> proton + hydrogenphosphate + 4-Hydroxynitrobenzene, p-Nitrophenol  (cytosol)
   Genes: Aeromonas_media_ARB13__.RAST.CDS.431 or Aeromonas_media_ARB13__.RAST.CDS.430 or Aeromonas_media_ARB13__.RAST.CDS.2391

Nucleotide sugar metabolism
1. Glucose-1-Phosphate Thymidylyltransferase (G1PTT), EC 2.7.7.24
   dTTP + D-Glucose 1-phosphate + proton -> dTDP-glucose(2-) + Diphosphate  (cytosol)
   Genes: Aeromonas_media_ARB13__.RAST.CDS.3535 or Aeromonas_media_ARB13__.RAST.CDS.2429
2. DTDPglucose 4, 6-Dehydratase (TDPGDH), EC 4.2.1.46
   dTDP-glucose(2-) -> dTDP-4-dehydro-6-deoxy-alpha-D-glucose(2-) + Water  (cytosol)
   Genes: Aeromonas_media_ARB13__.RAST.CDS.1875 or Aeromonas_media_ARB13__.RAST.CDS.2427 or Aeromonas_media_ARB13__.RAST.CDS.3533

tRNA Charging
1. glutamyl-tRNA reductase (GLUTRR), EC 1.2.1.70
   L-Glutamyl-tRNA(Glu) + proton + Nicotinamide adenine dinucleotide phosphate - reduced -> L-Glutamate 1-semialdehyde + Nicotinamide adenine dinucleotide phosphate + tRNA (Glu)  (cytosol)
   Genes: Aeromonas_media_ARB13__.RAST.CDS.3743
2. Glutamyl-tRNA synthetase (GLUTRS), EC 6.1.1.17
   ATP + L-glutamate + tRNA (Glu) -> AMP + L-Glutamyl-tRNA(Glu) + Diphosphate  (cytosol)
   Genes: Aeromonas_media_ARB13__.RAST.CDS.1214 or Aeromonas_media_ARB13__.RAST.CDS.1213

Tetrahydrobiopterin metabolism
1. GTP Cyclohydrolase I (GTPCI), EC 3.5.4.16
   GTP + Water -> 7,8-dihydroneopterin 3-triphosphate(4-) + Formate + proton  (cytosol)
   Genes: Aeromonas_media_ARB13__.RAST.CDS.3653
2. Tetrahydrobiopterin-4A-Carbinolamine Dehydratase (THBPT4ACAMDASE)
   4a-hydroxytetrahydrobiopterin -> 6,7-dihydrobiopterin + Water  (cytosol)
   Genes: Aeromonas_media_ARB13__.RAST.CDS.2871

Miscellaneous
1. Carboxylic Acid Dissociation (H2CO3D), EC 4.2.1.1
   Carbon dioxide + Water <-> proton + Bicarbonate  (cytosol)
   Genes: Aeromonas_media_ARB13__.RAST.CDS.1533 or Aeromonas_media_ARB13__.RAST.CDS.2383

Drug metabolism
1. H+/K+ Gastric/Non-Gastric P-ATPase And ABC ATPase, periplasmatic (HKtpp), EC 3.6.3.10, 3.6.3.12
   ATP [cytosol] + Water [cytosol] + potassium [periplasm] -> ADP [cytosol] + proton [periplasm] + potassium [cytosol] + hydrogenphosphate [cytosol]
2. NAD(P) transhydrogenase, periplasmatic (THD2pp), EC 1.6.1.1
   2 proton [periplasm] + Nicotinamide adenine dinucleotide - reduced [cytosol] + Nicotinamide adenine dinucleotide phosphate [cytosol] -> 2 proton [cytosol] + Nicotinamide adenine dinucleotide [cytosol] + Nicotinamide adenine dinucleotide phosphate - reduced [cytosol]

Biosynthesis of siderophore group nonribosomal peptides
1. isochorismatase (ICHORT), EC 3.3.2.1
   Water + Isochorismate -> 2,3-Dihydro-2,3-dihydroxybenzoate + Pyruvate  (cytosol)
   Genes: Aeromonas_media_ARB13__.RAST.CDS.1008 or Aeromonas_media_ARB13__.RAST.CDS.1865

Benzoate degradation
1. 3-oxoadipate enol-lactone hydrolase (OXOAEL), EC 3.1.1.24
   5-Oxo-4,5-dihydrofuran-2-acetate + Water -> 3-Oxoadipate + proton  (cytosol)
   Genes: Aeromonas_media_ARB13__.RAST.CDS.3650 or Aeromonas_media_ARB13__.RAST.CDS.1590

Oxidative phosphorylation
1. Inorganic Diphosphatase (PPA), EC 3.6.1.1
   Water + Diphosphate -> proton + 2 hydrogenphosphate  (cytosol)
   Genes: Aeromonas_media_ARB13__.RAST.CDS.3295 or Aeromonas_media_ARB13__.RAST.CDS.1248

Others
1. NADPH protein-disulfide oxidoreductase (PRODTHLOX)
   Nicotinamide adenine dinucleotide phosphate + Protein dithiol <-> proton + Nicotinamide adenine dinucleotide phosphate - reduced + Protein disulfide  (cytosol)
   Genes: Aeromonas_media_ARB13__.RAST.CDS.84
2. Peptide-methionine thioredoxin-disulfide S-oxidoreductase (TRDOXOX)
   Water + Peptide-L-methionine + Oxidized thioredoxin <-> Peptide-L-methionine (R)-S-oxide + Reduced thioredoxin  (cytosol)
   Genes: Aeromonas_media_ARB13__.RAST.CDS.56

Lipoate metabolism
1. RE1944 (RE1944C), EC 2.3.1.65
   ATP + Lipoate <-> lipoyl-AMP(1-) + Diphosphate  (cytosol)
   Genes: Aeromonas_media_ARB13__.RAST.CDS.3323 or Aeromonas_media_ARB13__.RAST.CDS.2268

Selenoamino acid metabolism
1. Selenophosphate Synthase (SELNPS), EC 2.7.9.3
   ATP + Water + Selenide -> AMP + hydrogenphosphate + Selenophosphate  (cytosol)
   Genes: Aeromonas_media_ARB13__.RAST.CDS.2809